3,4-dihydroxybenzoate biosynthesis in Sporisorium graminicola

Class: Aromatic compound metabolism. Proteins placed by automatic annotation (unreviewed entries).

Sub-pathway: 3,4-dihydroxybenzoate from 3-dehydroquinate
Step 1 of 2: 3-dehydroquinate dehydratase (EC 4.2.1.10). Genes: EX895_002615 (A0A4U7KWL4), EX895_000070 (A0A4U7L3T7)
  3-dehydroquinate = 3-dehydroshikimate + H2O [RHEA:21096]
